Organism: Levilactobacillus acidifarinae DSM 19394 = JCM 15949. Proteins placed by automatic annotation (unreviewed entries).

Sub-pathway: 2-hydroxy-3-oxobutyl phosphate from D-ribulose 5-phosphate
Step 1 of 1: 3,4-dihydroxy-2-butanone-4-phosphate synthase (EC 4.1.99.12); GTP cyclohydrolase II (EC 3.5.4.25). Genes: ribA (FD25_GL002519, A0A0R1LUH8)
  D-ribulose 5-phosphate = (2S)-2-hydroxy-3-oxobutyl phosphate + formate + H(+) [RHEA:18457]
  GTP + 4 H2O = 2,5-diamino-6-hydroxy-4-(5-phosphoribosylamino)-pyrimidine + formate + 2 phosphate + 3 H(+) [RHEA:23704]

Sub-pathway: 5-amino-6-(D-ribitylamino)uracil from GTP
Step 2 of 4: diaminohydroxyphosphoribosylaminopyrimidine deaminase (EC 3.5.4.26); 5-amino-6-(5-phosphoribosylamino)uracil reductase (EC 1.1.1.193). Genes: FD25_GL002517 (A0A0R1LKF8)
  2,5-diamino-6-hydroxy-4-(5-phosphoribosylamino)-pyrimidine + H2O + H(+) = 5-amino-6-(5-phospho-D-ribosylamino)uracil + NH4(+) [RHEA:21868]
  5-amino-6-(5-phospho-D-ribitylamino)uracil + NADP(+) = 5-amino-6-(5-phospho-D-ribosylamino)uracil + NADPH + H(+) [RHEA:17845]

Sub-pathway: riboflavin from 2-hydroxy-3-oxobutyl phosphate and 5-amino-6-(D-ribitylamino)uracil
Step 1 of 2: 6,7-dimethyl-8-ribityllumazine synthase (EC 2.5.1.78). Genes: ribH (FD25_GL002520, A0A0R1LJD8)
  (2S)-2-hydroxy-3-oxobutyl phosphate + 5-amino-6-(D-ribitylamino)uracil = 6,7-dimethyl-8-(1-D-ribityl)lumazine + phosphate + 2 H2O + H(+) [RHEA:26152]

Pathway: riboflavin biosynthesis (cofactor biosynthesis) in Levilactobacillus acidifarinae DSM 19394 = JCM 15949.
